Organism: Cucumis sativus
Source: PlantRegMap
Method: promoter scan with the factor's binding motif, no further support

Genes with the motif in their promoter (189):
Cucsa.128440, Cucsa.341350, Cucsa.359780, Cucsa.043810, Cucsa.111840, Cucsa.311620, Cucsa.152600, Cucsa.357510, Cucsa.122900, Cucsa.388040, Cucsa.234320, Cucsa.337100, Cucsa.352250, Cucsa.194150, Cucsa.096690, Cucsa.218370, Cucsa.240780, Cucsa.271530, Cucsa.051230, Cucsa.105380, Cucsa.089440, Cucsa.198800, Cucsa.023730, Cucsa.359730, Cucsa.198460,
Cucsa.307020, Cucsa.318650, Cucsa.387730, Cucsa.358610, Cucsa.147870, Cucsa.163330, Cucsa.112290, Cucsa.343250, Cucsa.323170, Cucsa.233370, Cucsa.303300, Cucsa.271970, Cucsa.113090, Cucsa.027570, Cucsa.232500, Cucsa.180560, Cucsa.103180, Cucsa.177440, Cucsa.174470, Cucsa.072550, Cucsa.143760, Cucsa.394120, Cucsa.129560, Cucsa.156090, Cucsa.047740,
Cucsa.248900, Cucsa.240500, Cucsa.044070, Cucsa.313550, Cucsa.002640, Cucsa.215300, Cucsa.359160, Cucsa.340770, Cucsa.046780, Cucsa.252050, Cucsa.122400, Cucsa.265980, Cucsa.117020, Cucsa.116110, Cucsa.089200, Cucsa.260450, Cucsa.152090, Cucsa.078410, Cucsa.206980, Cucsa.284940, Cucsa.143110, Cucsa.391500, Cucsa.085760, Cucsa.105300, Cucsa.011100,
Cucsa.207520, Cucsa.310720, Cucsa.067230, Cucsa.306510, Cucsa.140220, Cucsa.113950, Cucsa.149460, Cucsa.141650, Cucsa.046880, Cucsa.176080, Cucsa.374150, Cucsa.088160, Cucsa.319610, Cucsa.338580, Cucsa.114210, Cucsa.086130, Cucsa.339270, Cucsa.192700, Cucsa.042390, Cucsa.104810, Cucsa.304130, Cucsa.383730, Cucsa.207500, Cucsa.368690, Cucsa.397760,
Cucsa.136430, Cucsa.165290, Cucsa.117900, Cucsa.348530, Cucsa.128050, Cucsa.011060, Cucsa.149520, Cucsa.160820, Cucsa.338100, Cucsa.253900, Cucsa.173600, Cucsa.284050, Cucsa.111850, Cucsa.240840, Cucsa.091040, Cucsa.143460, Cucsa.247080, Cucsa.255700, Cucsa.391610, Cucsa.352490, Cucsa.104770, Cucsa.299460, Cucsa.201830, Cucsa.116180, Cucsa.286280,
Cucsa.095070, Cucsa.363810, Cucsa.181990, Cucsa.075260, Cucsa.117380, Cucsa.306970, Cucsa.205390, Cucsa.338270, Cucsa.146570, Cucsa.059990, Cucsa.122250, Cucsa.078840, Cucsa.136470, Cucsa.289070, Cucsa.322330, Cucsa.275850, Cucsa.379900, Cucsa.088350, Cucsa.010660, Cucsa.177250, Cucsa.066160, Cucsa.103450, Cucsa.281870, Cucsa.012090, Cucsa.312350,
Cucsa.312330, Cucsa.250890, Cucsa.109630, Cucsa.124590, Cucsa.178980, Cucsa.109440, Cucsa.352550, Cucsa.104680, Cucsa.326910, Cucsa.366630, Cucsa.341070, Cucsa.104790, Cucsa.391510, Cucsa.281960, Cucsa.041710, Cucsa.162770, Cucsa.172930, Cucsa.060520, Cucsa.038540, Cucsa.085510, Cucsa.104250, Cucsa.158170, Cucsa.366500, Cucsa.339130, Cucsa.111310,
Cucsa.362020, Cucsa.095310, Cucsa.205660, Cucsa.280320, Cucsa.058140, Cucsa.184840, Cucsa.077520, Cucsa.170430, Cucsa.238110, Cucsa.000290, Cucsa.366570, Cucsa.090670, Cucsa.086750, Cucsa.069450

Regulon: Cucsa.159020 targets
